4 hydroxyphenylacetate catabolism in Pseudoxanthomonas suwonensis J1
Subsystem of EMBL GEMs Pseudoxanthomonas suwonensis J1, a genome-scale metabolic model of Pseudoxanthomonas suwonensis J1. It holds 3 reactions and 1 gene.
The model file names no subsystems; reactions are grouped by the subsystem or pathway that their identifiers have in BiGG, VMH, KEGG or MetaCyc, so a group may be only a fragment of its pathway.

reaction | equation | compartment | EC | gene rule | PMID
4HOXPACMOF: 4 hydroxyphenylacetate 3 monooxygenase FADH2 | FADH2 + O2 + 4-Hydroxyphenylacetate -> FAD + H2O + 3-4-Dihydroxyphenylacetate | cytosol | 1.14.14.9 | - | -
DHPDO: 3 4 dihydroxyphenylacetate 2 3 dioxygenase | O2 + 3-4-Dihydroxyphenylacetate -> H+ + 2-Hydroxy-5-carboxymethylmuconate-Semialdehyde | cytosol | 1.13.11.15 | - | -
OPTCCL: 5 carboxy 2 oxohept 3 enedioate decarboxylation | H+ + 5-Carboxy-2-oxohept-3-enedioate -> CO2 + 2-Hydroxyhepta-2-4-dienedioate | cytosol | - | WP_052630928.1 | -